Organism: Ascochyta lentis. Proteins placed by automatic annotation (unreviewed entries).

Sub-pathway: L-glutamate 5-semialdehyde from L-glutamate
Step 2 of 2: glutamate-5-semialdehyde dehydrogenase (EC 1.2.1.41). Genes: EKO04_005540 (A0A8H7MIZ8)
  L-glutamate 5-semialdehyde + phosphate + NADP(+) = L-glutamyl 5-phosphate + NADPH + H(+) [RHEA:19541]

Sub-pathway: L-proline from L-glutamate 5-semialdehyde
Step 1 of 1: pyrroline-5-carboxylate reductase (EC 1.5.1.2). Genes: EKO04_010434 (A0A8H7MBN8)
  L-proline + NADP(+) = (S)-1-pyrroline-5-carboxylate + NADPH + 2 H(+) [RHEA:14109]

Not placed at a step:
Other members. Genes: EKO04_009423 (A0A8H7IWF1)

Pathway: L-proline biosynthesis (amino-acid biosynthesis) in Ascochyta lentis.
